inosine-5'-phosphate biosynthesis II

Organism: Shewanella oneidensis MR-1
Source: SONE211586Cyc 22.5 (computationally predicted pathway/genome database)

Steps:
1. 5-amino-1-(5-phospho-β-D-ribosyl)imidazole + CO2 => 5-amino-1-(5-phospho-D-ribosyl)imidazole-4-carboxylate + 2 H+ (EC 4.1.1.21; AIRCARBOXY-RXN)
   enzyme: 5-(carboxyamino)imidazole ribonucleotide mutase, encoded by purE (SO_3554)
   enzyme: 5-(carboxyamino)imidazole ribonucleotide synthase, encoded by purK (SO_3555); located in inner membrane
2. ATP + 5-amino-1-(5-phospho-D-ribosyl)imidazole-4-carboxylate + L-aspartate => H+ + ADP + phosphate + 5'-phosphoribosyl-4-(N-succinocarboxamide)-5-aminoimidazole (EC 6.3.2.6; SAICARSYN-RXN)
   enzyme: phosphoribosylaminoimidazole-succinocarboxamide synthase PurC, encoded by purC (SO_4066); located in cytosol
3. 5'-phosphoribosyl-4-(N-succinocarboxamide)-5-aminoimidazole => fumarate + 5-amino-1-(5-phospho-D-ribosyl)imidazole-4-carboxamide (EC 4.3.2.2; AICARSYN-RXN)
   enzyme: adenylosuccinate lyase, encoded by purB (SO_2635); located in cytosol
4. an N10-formyltetrahydrofolate + 5-amino-1-(5-phospho-D-ribosyl)imidazole-4-carboxamide => a tetrahydrofolate + 5-formamido-1-(5-phospho-D-ribosyl)-imidazole-4-carboxamide (EC 2.1.2.3; AICARTRANSFORM-RXN)
   enzyme: bifunctional IMP cyclohydrolase/phosphoribosylaminoimidazolecarboxamide formyltransferase PurH, encoded by purH (SO_0442); located in cytosol
5. 5-formamido-1-(5-phospho-D-ribosyl)-imidazole-4-carboxamide => IMP + H2O (EC 3.5.4.10; IMPCYCLOHYDROLASE-RXN)
   enzyme: bifunctional IMP cyclohydrolase/phosphoribosylaminoimidazolecarboxamide formyltransferase PurH, encoded by purH (SO_0442); located in cytosol

Genes (5): purE, purK, purC, purB, purH

Identifier: PWY-6124
Synonyms: IMP biosynthesis II
Pathway class: Inosine-5'-phosphate Biosynthesis
Part of: superpathway of purine nucleotides de novo biosynthesis I
Linked pathways: 5-amino-1-(5-phospho-β-D-ribosyl)imidazole -> 5-Aminoimidazole Ribonucleotide Biosynthesis
Evidence: computational
